Gut microbiome atlas model msp_0094: Nicotinate and nicotinamide metabolism
Organism: unclassified Roseburia (metagenomic species pangenome msp_0094)
18 reactions.
The model file names no subsystems; reactions are grouped by the subsystem or pathway that their identifiers have in BiGG, VMH, KEGG or MetaCyc, so a group may be only a fragment of its pathway.

- H2O + NAD -> AMP + Nicotinamide ribonucleotide in the cytosol. NAD+ phosphohydrolase (EC 3.6.1.22, 3.6.1.9), no gene assigned.
- ATP + Nicotinamide ribonucleotide <-> NAD + PPi in the cytosol. ATP:nicotinamide-nucleotide adenylyltransferase (EC 2.7.7.1, 2.7.7.18), no gene assigned.
- H2O + Nicotinamide ribonucleotide -> NH3 + Nicotinate ribonucleotide in the cytosol. Nicotinamide-D-ribonucleotide amidohydrolase (EC 3.5.1.42), no gene assigned.
- PPi + Nicotinate ribonucleotide <-> H+ + PRPP + Niacin in the cytosol. Nicotinate D-ribonucleotide:pyrophosphate phosphoribosyltransferase (EC 2.4.2.11), no gene assigned.
- CO2 + PPi + Nicotinate ribonucleotide <-> 2 H+ + PRPP + Quinolinate in the cytosol. Nicotinate-nucleotide:pyrophosphate phosphoribosyltransferase (EC 2.4.2.19), no gene assigned.
- Phosphate + Nicotinate D-ribonucleoside <-> Niacin + Ribose 1-phosphate in the cytosol. Nicotinate D-ribonucleoside:orthophosphate ribosyltransferase (EC 2.4.2.1), no gene assigned.
- Phosphate + N-Ribosylnicotinamide <-> Nicotinamide + Ribose 1-phosphate in the cytosol. N-Ribosylnicotinamide:orthophosphate ribosyltransferase (EC 2.4.2.1), no gene assigned.
- ATP + Nicotinate ribonucleotide <-> PPi + Deamido-NAD in the cytosol. ATP:nicotinamide-nucleotide adenylyltransferase (EC 2.7.7.1, 2.7.7.18), no gene assigned.
- ATP + NH3 + Deamido-NAD -> NAD + PPi + AMP in the cytosol. Deamino-NAD+:ammonia ligase (AMP-forming) (EC 6.3.1.5), no gene assigned.
- H2O + ATP + L-Glutamine + Deamido-NAD -> NAD + PPi + AMP + L-Glutamate in the cytosol. Deamido-NAD+:L-glutamine amido-ligase (AMP-forming) (EC 6.3.5.1), no gene assigned.
- H2O + Deamido-NAD -> AMP + Nicotinate ribonucleotide in the cytosol. Deamino-NAD+ nucleotidohydrolase (EC 3.6.1.9, 3.6.1.22), no gene assigned.
- H2O + Nicotinate ribonucleotide -> Phosphate + H+ + Nicotinate D-ribonucleoside in the cytosol. Nicotinate D-ribonucleotide phosphohydrolase (EC 3.1.3.5), no gene assigned.
- H2O + Nicotinamide ribonucleotide -> Phosphate + H+ + N-Ribosylnicotinamide in the cytosol. Nicotinamide ribonucleotide phosphohydrolase (EC 3.1.3.5), no gene assigned.
- ATP + NAD -> NADP + ADP in the cytosol. ATP:NAD+ 2'-phosphotransferase (EC 2.7.1.23), no gene assigned.
- O2 + L-Aspartate -> H2O2 + H+ + Iminoaspartate in the cytosol. L-aspartate oxidase (EC 1.4.3.16), no gene assigned.
- Glycerone-phosphate + Iminoaspartate -> 2 H2O + Phosphate + H+ + Quinolinate in the cytosol. quinolinate synthase (EC 2.5.1.72), no gene assigned.
- 2,3-Dimethylmalate <-> H2O + Dimethylmaleic acid in the cytosol. 2,3-Dimethylmalate hydro-lyase (EC 4.2.1.85), no gene assigned.
- Methylitaconate <-> Dimethylmaleic acid in the cytosol. Methylitaconate delta2-delta3-isomerase (EC 5.3.3.6), no gene assigned.